Pathway: Fc epsilon RI signaling pathway - Capra hircus (goat)
KEGG pathway chx04664
Organism: Capra hircus (goat) (Eukaryotes > Animals > Mammals > Artiodactyla)
Derived from the reference map by orthology, which does not show that the pathway is active here.
Class: Organismal Systems > Immune system

Fc epsilon RI-mediated signaling pathways in mast cells are initiated by the interaction of antigen (Ag) with IgE bound to the extracellular domain of the alpha chain of Fc epsilon RI. The activation pathways are regulated both positively and negatively by the interactions of numerous signaling molecules. Mast cells that are thus activated release preformed granules which contain biogenic amines (especially histamines) and proteoglycans (especially heparin). The activation of phospholipase A2 causes the release of membrane lipids followed by development of lipid mediators such as leukotrienes (LTC4, LTD4 and LTE4) and prostaglandins (especially PDG2). There is also secretion of cytokines, the most important of which are TNF-alpha, IL-4 and IL-5. These mediators and cytokines contribute to inflammatory responses.

Interactions and regulation (reference wiring, genes placed by orthology):
INPP5D inhibits Phosphatidylinositol-3,4,5-trisphosphate.
Phosphatidylinositol-3,4,5-trisphosphate binds PLCG1/PLCG2.
PLCG1/PLCG2 activates D-myo-Inositol 1,4,5-trisphosphate.
LYN activates MS4A2, FCER1G, BTK and SYK by phosphorylation.
LYN inhibits FYN.
BTK activates PLCG1/PLCG2 by phosphorylation.
FYN activates GAB2 by phosphorylation.
GAB2 activates PIK3CA group (PIK3CA, PIK3CD, PIK3CB, PIK3R2, PIK3R3, PIK3R1).
PIK3CA group activates PDPK1 and RAC1/RAC2/RAC3.
PDPK1 activates AKT1/AKT3/AKT2.
RAC1/RAC2/RAC3 activates MAP2K4/MAP2K7 and MAP2K3/MAP2K6.
MAP2K3/MAP2K6 activates MAPK13 group (MAPK13, MAPK12, MAPK11, MAPK14).
MAP2K4/MAP2K7 activates MAPK8/MAPK9/MAPK10.
SYK activates PLCG1/PLCG2, PIK3CA group, LCP2, VAV2/VAV1/VAV3 and LAT by phosphorylation.
SYK activates GAB2.
SYK binds FCER1G.
LCP2 activates PLCG1/PLCG2 and VAV2/VAV1/VAV3.
VAV2/VAV1/VAV3 activates RAC1/RAC2/RAC3.
LAT activates GRB2.
GRB2 activates SOS2/SOS1.
SOS2/SOS1 activates HRAS/KRAS/NRAS.
HRAS/KRAS/NRAS activates RAF1.
RAF1 activates MAP2K1/MAP2K2.
MAP2K1/MAP2K2 activates MAPK1/MAPK3 by phosphorylation.
MAPK1/MAPK3 activates PLA2G4A group (PLA2G4A, PLA2G4E, PLA2G4D, PLA2G4F, 102175216 [PLA2G4]).
PLA2G4A group activates Arachidonate.

Genes:
ALOX5 (102168425): arachidonate 5-lipoxygenase [K00461; EC 1.13.11.34]
PIK3CA (102168391): phosphatidylinositol 4,5-bisphosphate 3-kinase catalytic subunit alpha isoform [K00922; EC 2.7.1.153]
PIK3CD (102177551): phosphatidylinositol 4,5-bisphosphate 3-kinase catalytic subunit delta isoform isoform X1 [K00922; EC 2.7.1.153]
PIK3CB (102185042): phosphatidylinositol 4,5-bisphosphate 3-kinase catalytic subunit beta isoform [K00922; EC 2.7.1.153]
PLCG1 (102181878): 1-phosphatidylinositol 4,5-bisphosphate phosphodiesterase gamma-1 isoform X1 [K01116; EC 3.1.4.11]
PIK3R2 (102170135): phosphatidylinositol 3-kinase regulatory subunit beta isoform X1 [K02649]
PIK3R3 (102179343): phosphatidylinositol 3-kinase regulatory subunit gamma [K02649]
PIK3R1 (102188710): phosphatidylinositol 3-kinase regulatory subunit alpha isoform X1 [K02649]
PRKCA (102180890): protein kinase C alpha type [K02677; EC 2.7.11.13]
HRAS (102186668): GTPase HRas isoform X1 [K02833]
INPP5D (102170935): phosphatidylinositol 3,4,5-trisphosphate 5-phosphatase 1 [K03084; EC 3.1.3.86]
SOS2 (102184154): son of sevenless homolog 2 [K03099]
SOS1 (102185660): son of sevenless homolog 1 isoform X1 [K03099]
TNF (100861232): tumor necrosis factor [K03156]
GRB2 (102170356): growth factor receptor-bound protein 2 [K04364]
RAF1 (108638619): RAF proto-oncogene serine/threonine-protein kinase [K04366; EC 2.7.11.1]
MAP2K1 (102190520): dual specificity mitogen-activated protein kinase kinase 1 isoform X4 [K04368; EC 2.7.12.2]
MAP2K2 (102175285): dual specificity mitogen-activated protein kinase kinase 2 [K04369; EC 2.7.12.2]
MAPK1 (102186040): mitogen-activated protein kinase 1 [K04371; EC 2.7.11.24]
MAPK3 (102188824): mitogen-activated protein kinase 3 [K04371; EC 2.7.11.24]
RAC1 (102173438): ras-related C3 botulinum toxin substrate 1 isoform X1 [K04392]
MAP2K4 (102175799): dual specificity mitogen-activated protein kinase kinase 4 isoform X1 [K04430; EC 2.7.12.2]
MAP2K7 (102173178): dual specificity mitogen-activated protein kinase kinase 7 isoform X1 [K04431; EC 2.7.12.2]
MAP2K3 (102173967): dual specificity mitogen-activated protein kinase kinase 3 [K04432; EC 2.7.12.2]
MAP2K6 (102169516): dual specificity mitogen-activated protein kinase kinase 6 isoform X1 [K04433; EC 2.7.12.2]
MAPK8 (100861087): mitogen-activated protein kinase 8 isoform X1 [K04440; EC 2.7.11.24]
MAPK9 (102170408): mitogen-activated protein kinase 9 isoform X1 [K04440; EC 2.7.11.24]
MAPK10 (102182774): mitogen-activated protein kinase 10 isoform X1 [K04440; EC 2.7.11.24]
MAPK13 (100860996): mitogen-activated protein kinase 13 [K04441; EC 2.7.11.24]
MAPK12 (102180926): mitogen-activated protein kinase 12 isoform X1 [K04441; EC 2.7.11.24]
MAPK11 (102184510): mitogen-activated protein kinase 11 isoform X1 [K04441; EC 2.7.11.24]
MAPK14 (102189174): mitogen-activated protein kinase 14 isoform X1 [K04441; EC 2.7.11.24]
AKT1 (100860904): RAC-alpha serine/threonine-protein kinase [K04456; EC 2.7.11.1]
AKT3 (102174051): RAC-gamma serine/threonine-protein kinase isoform X1 [K04456; EC 2.7.11.1]
AKT2 (102187521): RAC-beta serine/threonine-protein kinase [K04456; EC 2.7.11.1]
102190507: interleukin 3 [K04736]
CSF2 (100861208): granulocyte-macrophage colony-stimulating factor precursor [K05427]
IL5 (102188034): interleukin-5 [K05428]
IL4 (100860814): interleukin-4 precursor [K05430]
IL13 (102187477): interleukin-13 [K05435]
FYN (102179673): tyrosine-protein kinase Fyn isoform X1 [K05703; EC 2.7.10.2]
VAV2 (102176802): guanine nucleotide exchange factor VAV2 isoform X1 [K05730]
VAV1 (102177428): proto-oncogene vav [K05730]
VAV3 (102189645): guanine nucleotide exchange factor VAV3 [K05730]
LYN (102184639): tyrosine-protein kinase Lyn isoform X1 [K05854; EC 2.7.10.2]
SYK (102174120): tyrosine-protein kinase SYK isoform X1 [K05855; EC 2.7.10.2]
PLCG2 (102180337): 1-phosphatidylinositol 4,5-bisphosphate phosphodiesterase gamma-2 [K05859; EC 3.1.4.11]
PDPK1 (102184966): 3-phosphoinositide-dependent protein kinase 1 isoform X1 [K06276; EC 2.7.11.1]
LCP2 (102184554): lymphocyte cytosolic protein 2 [K07361]
LAT (102178783): linker for activation of T-cells family member 1 isoform X1 [K07362]
BTK (102176204): tyrosine-protein kinase BTK [K07370; EC 2.7.10.2]
KRAS (102172519): GTPase KRas isoform X1 [K07827]
NRAS (102187180): GTPase NRas [K07828]
RAC2 (102178149): ras-related C3 botulinum toxin substrate 2 [K07860]
RAC3 (102178569): ras-related C3 botulinum toxin substrate 3 isoform X1 [K07861]
FCER1G (102191004): high affinity immunoglobulin epsilon receptor subunit gamma [K07983]
FCER1A (102168313): high affinity immunoglobulin epsilon receptor subunit alpha [K08089]
MS4A2 (102171633): high affinity immunoglobulin epsilon receptor subunit beta [K08090]
GAB2 (102177137): GRB2-associated-binding protein 2 [K08091]
102175216: cytosolic phospholipase A2 beta isoform X1 [K16342; EC 3.1.1.4]
PLA2G4A (102178930): cytosolic phospholipase A2 isoform X1 [K16342; EC 3.1.1.4]
PLA2G4E (102187595): cytosolic phospholipase A2 epsilon isoform X1 [K16342; EC 3.1.1.4]
PLA2G4D (102187867): cytosolic phospholipase A2 delta [K16342; EC 3.1.1.4]
PLA2G4F (102188141): cytosolic phospholipase A2 zeta isoform X1 [K16342; EC 3.1.1.4]
ALOX5AP (102184818): arachidonate 5-lipoxygenase-activating protein [K20735]
